Glyoxylate and dicarboxylate metabolism - Leptospira noguchii
KEGG pathway lno00630
Organism: Leptospira noguchii (Prokaryotes > Bacteria > Spirochaetota > Leptospira)
Projected from a reference pathway through KEGG orthologs, so not all of it need apply to this organism.
Class: Metabolism > Carbohydrate metabolism

[Ethylmalonyl pathway (module M00373, partly present)]
Step 1: Acetyl-CoA => Acetoacetyl-CoA. 2 Acetyl-CoA <=> CoA + Acetoacetyl-CoA (R00238, EC 2.3.1.9). Catalysed by acetyl-CoA C-acetyltransferase: MAL08_13435, MAL08_16745.
Step 2: Acetoacetyl-CoA => (R)-3-Hydroxybutanoyl-CoA. Reaction R01977. No gene is listed for this step.
Step 3: (R)-3-Hydroxybutanoyl-CoA => Crotonoyl-CoA. (R)-3-Hydroxybutanoyl-CoA <=> Crotonoyl-CoA + H2O (R03027, EC 4.2.1.55). Catalysed by 3-hydroxybutyryl-CoA dehydratase: MAL08_16680.
Step 4: Crotonoyl-CoA => (2S)-Ethylmalonyl-CoA. (2S)-Ethylmalonyl-CoA + NADP+ <=> Crotonoyl-CoA + CO2 + NADPH + H+ (R09291, EC 1.3.1.85). Catalysed by crotonyl-CoA carboxylase/reductase: ccrA (MAL08_01270).
Step 5: (2S)-Ethylmalonyl-CoA => (2R)-Ethylmalonyl-CoA. Reaction R09979. No gene is listed for this step.
Step 6: (2R)-Ethylmalonyl-CoA <=> (2S)-Methylsuccinyl-CoA (R09292, EC 5.4.99.63). Catalysed by ethylmalonyl-CoA mutase: MAL08_18090.
Step 7: (2S)-Methylsuccinyl-CoA => 2-Methylfumaryl-CoA. (2S)-Methylsuccinyl-CoA + Electron-transferring flavoprotein <=> 2-Methylfumaryl-CoA + Reduced electron-transferring flavoprotein (R09293, EC 1.3.8.12). Catalysed by (2S)-methylsuccinyl-CoA dehydrogenase: MAL08_02195.
Step 8: 2-Methylfumaryl-CoA => L-erythro-3-Methylmalyl-CoA. L-erythro-3-Methylmalyl-CoA <=> 2-Methylfumaryl-CoA + H2O (R05076, EC 4.2.1.148). Catalysed by 2-methylfumaryl-CoA hydratase: MAL08_06760.
Step 9: L-erythro-3-Methylmalyl-CoA => Propanoyl-CoA + Glyoxylate. Reaction R00934. No gene is listed for this step.
Step 10: Glyoxylate <=> L-Malyl-CoA. Reaction R00473. No gene is listed for this step.
Step 11: L-Malyl-CoA => (S)-Malate. Reaction R10612. No gene is listed for this step.
Step 12: From the product of step 9: Propanoyl-CoA => (S)-Methylmalonyl-CoA. Reaction R01859. No gene is listed for this step.
Step 13: (S)-Methylmalonyl-CoA => (R)-Methylmalonyl-CoA. Reaction R02765. No gene is listed for this step.
Step 14: (R)-Methylmalonyl-CoA <=> Succinyl-CoA (R00833, EC 5.4.99.2). Catalysed by methylmalonyl-CoA mutase: scpA (MAL08_18455), MAL08_18460.

[Glyoxylate cycle (module M00012, partly present)]
Step 1: Acetyl-CoA + Oxaloacetate <=> Citrate. Citrate + CoA <=> Acetyl-CoA + H2O + Oxaloacetate (R00351, EC 2.3.3.1). Catalysed by citrate synthase: MAL08_01970, MAL08_03915.
Step 2: Citrate <=> cis-Aconitate. Citrate <=> cis-Aconitate + H2O (R01325, EC 4.2.1.3). Catalysed by aconitate hydratase A / 2-methylisocitrate dehydratase: MAL08_19280.
Step 3: cis-Aconitate <=> Isocitrate. Isocitrate <=> cis-Aconitate + H2O (R01900, EC 4.2.1.3). Catalysed by aconitate hydratase A / 2-methylisocitrate dehydratase: MAL08_19280.
Step 4: Isocitrate => Glyoxylate. Reaction R00479. No gene is listed for this step.
Step 5: Acetyl-CoA + Glyoxylate => (S)-Malate. Reaction R00472 or R00473 then R10612. No gene is listed for this step.
Step 6: (S)-Malate <=> Oxaloacetate. (S)-Malate + NAD+ <=> Oxaloacetate + NADH + H+ (R00342, EC 1.1.1.37). Catalysed by malate dehydrogenase: MAL08_09555.

[Further reactions]
  2-Phosphoglycolate => Glycolate. 2-Phosphoglycolate + H2O <=> Glycolate + Orthophosphate (R01334, EC 3.1.3.18). Catalysed by phosphoglycolate phosphatase: MAL08_06530.
  Hydrogen peroxide => Oxygen. 2 Hydrogen peroxide <=> Oxygen + 2 H2O (R00009, EC 1.11.1.6). Catalysed by catalase: MAL08_07685.
  Glycine => L-Serine. 5,10-Methylenetetrahydrofolate + Glycine + H2O <=> Tetrahydrofolate + L-Serine (R00945, EC 2.1.2.1). Catalysed by glycine hydroxymethyltransferase: MAL08_06465.
  Glycine => Ammonia. Glycine + Tetrahydrofolate + NAD+ <=> 5,10-Methylenetetrahydrofolate + Ammonia + CO2 + NADH + H+ (R01221, EC 1.4.1.27). Catalysed by glycine cleavage system P protein (glycine dehydrogenase): gcvP (MAL08_16095); dihydrolipoyl dehydrogenase: lpdA (MAL08_06015), lpdA (MAL08_12425); glycine cleavage system T protein (aminomethyltransferase): gcvT (MAL08_16085); glycine cleavage system H protein: gcvH (MAL08_16090).
  L-Glutamate => L-Glutamine. ATP + L-Glutamate + Ammonia <=> ADP + Orthophosphate + L-Glutamine (R00253, EC 6.3.1.2). Catalysed by glutamine synthetase: glnA (MAL08_12600).
  D-Glycerate => 2-Phospho-D-glycerate. D-Glycerate + ATP <=> 2-Phospho-D-glycerate + ADP (R08572, EC 2.7.1.165). Catalysed by glycerate 2-kinase: MAL08_11595.
  Acetate => Acetyl-CoA. ATP + Acetate + CoA <=> AMP + Diphosphate + Acetyl-CoA (R00235, EC 6.2.1.1). Catalysed by acetyl-CoA synthetase: acs (MAL08_17285).

[Modules complete in this genome]
  Glycine cleavage system (M00621)
